One subsystem of EMBL GEMs Anaerorhabdus furcosa ATCC 25662, a genome-scale metabolic model of Anaerorhabdus furcosa ATCC 25662: 80 reactions and 68 genes.
The model file names no subsystems; reactions are grouped by the subsystem or pathway that their identifiers have in BiGG, VMH, KEGG or MetaCyc, so a group may be only a fragment of its pathway.

1. 2  hydroxymethyl phenol transport inout via proton symport
   H+ [extracellular space] + 2 Hydroxymethyl phenol [extracellular space] ⇌ H+ [cytosol] + 2 Hydroxymethyl phenol [cytosol]

2. 2 Phosphoglycolate transport inout via proton symport
   H+ [extracellular space] + 2-Phosphoglycolate [extracellular space] ⇌ 2-Phosphoglycolate [cytosol] + H+ [cytosol]

3. L arabinitol transport via passive diffusion
   L Arabinitol [extracellular space] ⇌ L Arabinitol [cytosol]

4. L-alanine transport via ABC system
   ATP [cytosol] + H2O [cytosol] + L-Alanine [extracellular space] → ADP [cytosol] + L-Alanine [cytosol] + H+ [cytosol] + Phosphate [cytosol]
   Genes: WP_078711247.1 and WP_078711248.1 and WP_078711249.1 and WP_078711250.1 and WP_078711251.1

5. AMP transport inout via proton symport
   AMP [extracellular space] + H+ [extracellular space] ⇌ AMP [cytosol] + H+ [cytosol]

6. L-arabinose transport via proton symport
   L-Arabinose [extracellular space] + H+ [extracellular space] ⇌ L-Arabinose [cytosol] + H+ [cytosol]

7. Arbutin transport via PEPPyr PTS
   Phosphoenolpyruvate [cytosol] + Arbutin [extracellular space] → Arbutin 6-phosphate [cytosol] + Pyruvate [cytosol]
   Genes: WP_078710763.1 and WP_078711823.1 and WP_078712187.1

8. L asparagine reversible transport via proton symport
   L-Asparagine [extracellular space] + H+ [extracellular space] ⇌ L-Asparagine [cytosol] + H+ [cytosol]

9. Calcium efflux  via ABC system, EC 3.6.3, 3.6.3.8
   ATP [cytosol] + Calcium [cytosol] + H2O [cytosol] → ADP [cytosol] + H+ [cytosol] + Phosphate [cytosol] + Calcium [extracellular space]
   Genes: WP_078711415.1

10. Cadmium transport out via ABC system, EC 3.6.3.46
   ATP [cytosol] + Cadmium [cytosol] + H2O [cytosol] → ADP [cytosol] + H+ [cytosol] + Phosphate [cytosol] + Cadmium [extracellular space]
   Genes: WP_078711701.1

11. Cellobiose transport via PEP:Pyr PTS
   Phosphoenolpyruvate [cytosol] + Cellobiose [extracellular space] → Pyruvate [periplasm] + 6pgg c [cytosol]
   Genes: WP_078712639.1

12. Choline transport via ABC system
   ATP [cytosol] + H2O [cytosol] + Choline [extracellular space] → ADP [cytosol] + Choline [cytosol] + H+ [cytosol] + Phosphate [cytosol]
   Genes: WP_078712052.1 and WP_078712053.1 and WP_078712054.1 and WP_078712055.1

13. Choline sulfate transport in via ABC system
   ATP [cytosol] + H2O [cytosol] + Choline sulfate [extracellular space] → ADP [cytosol] + H+ [cytosol] + Phosphate [cytosol] + Choline sulfate [cytosol]
   Genes: WP_078712052.1 and WP_078712053.1 and WP_078712054.1 and WP_078712055.1

14. Citrate transport in via Zn complex
   Citrate [extracellular space] + H+ [extracellular space] + Zinc [extracellular space] → Citrate [cytosol] + H+ [cytosol] + Zinc [cytosol]

15. COAt
   CoA [extracellular space] ⇌ CoA [cytosol]

16. L-carnitine transport via ABC system
   ATP [cytosol] + H2O [cytosol] + L-Carnitine [extracellular space] → ADP [cytosol] + L-Carnitine [cytosol] + H+ [cytosol] + Phosphate [cytosol]
   Genes: WP_078712052.1 and WP_078712053.1 and WP_078712054.1 and WP_078712055.1

17. Copper export via ATPase, EC 3.6.3.4
   ATP [cytosol] + Cu2+ [cytosol] + H2O [cytosol] → ADP [cytosol] + H+ [cytosol] + Phosphate [cytosol] + Cu2+ [extracellular space]
   Genes: WP_078711312.1

18. Cytidine transport in via proton symport
   Cytidine [extracellular space] + H+ [extracellular space] → Cytidine [cytosol] + H+ [cytosol]

19. Dodecanoate transport via proton symport
   Dodecanoate (n-C12:0) [periplasm] + H+ [periplasm] → Dodecanoate (n-C12:0) [cytosol] + H+ [cytosol]

20. Dextrin transport in via proton symport
   H+ [extracellular space] + Dextrin [extracellular space] → H+ [cytosol] + Dextrin [cytosol]

21. Dipeptide transport via ABC system  cgly
   ATP [cytosol] + H2O [cytosol] + Cys-Gly [extracellular space] → ADP [cytosol] + Cys-Gly [cytosol] + H+ [cytosol] + Phosphate [cytosol]
   Genes: WP_078710614.1 and WP_078710615.1 and WP_078710616.1 and WP_078710617.1

22. Ethanesulfonate transport via ABC system
   ATP [cytosol] + H2O [cytosol] + Ethanesulfonate [extracellular space] → ADP [cytosol] + H+ [cytosol] + Phosphate [cytosol] + Ethanesulfonate [cytosol]

23. Iron (II) transport via ABC system
   ATP [cytosol] + H2O [cytosol] + Fe2+ [extracellular space] → ADP [cytosol] + Fe2+ [cytosol] + H+ [cytosol] + Phosphate [cytosol]
   Genes: WP_078711679.1 or WP_078712721.1

24. Ferric iron uptake, plasma membrane
   Fe3+ [extracellular space] → Fe3+ [cytosol]

25. Folate transport via proton simport
   H+ [extracellular space] + Folate [extracellular space] ⇌ H+ [cytosol] + Folate [cytosol]

26. D-fructose transport via PEP:Pyr PTS
   Phosphoenolpyruvate [cytosol] + D-Fructose [extracellular space] → D-Fructose 1-phosphate [cytosol] + Pyruvate [cytosol]
   Genes: WP_078711741.1 or WP_078712619.1 or (WP_078710763.1 and WP_078711741.1 and WP_078712187.1) or (WP_078710763.1 and WP_078710852.1 and WP_078710853.1 and WP_078711293.1 and WP_078711294.1 and WP_078712187.1)

27. D-galactose transport via ABC system, EC 3.6.3.17
   ATP [cytosol] + H2O [cytosol] + D-Galactose [extracellular space] → ADP [cytosol] + D-Galactose [cytosol] + H+ [cytosol] + Phosphate [cytosol]
   Genes: WP_078712669.1 or (WP_078712667.1 and WP_078712668.1 and WP_078712669.1)

28. Galactitol transport via PEP:Pyr PTS
   Phosphoenolpyruvate [cytosol] + Galactitol [extracellular space] → Galactitol 1-phosphate [cytosol] + Pyruvate [cytosol]
   Genes: WP_078711005.1 and WP_078712243.1 and WP_078712245.1

29. D-galacturonate transport via proton symport, reversible
   D-Galacturonate [extracellular space] + H+ [extracellular space] ⇌ D-Galacturonate [cytosol] + H+ [cytosol]

30. D-glucosamine transport via PEP:Pyr PTS
   Phosphoenolpyruvate [cytosol] + D-Glucosamine [extracellular space] → D-Glucosamine 6-phosphate [cytosol] + Pyruvate [cytosol]
   Genes: WP_078710763.1 and WP_078711181.1 and WP_078712187.1

31. Gamma butyrobetaine transport in via ABC system
   ATP [cytosol] + H2O [cytosol] + Gamma-butyrobetaine [extracellular space] → ADP [cytosol] + Gamma-butyrobetaine [cytosol] + H+ [cytosol] + Phosphate [cytosol]
   Genes: WP_078712052.1 and WP_078712053.1 and WP_078712054.1 and WP_078712055.1

32. D-gluconate transport via proton symport, reversible
   D-Gluconate [extracellular space] + H+ [extracellular space] ⇌ D-Gluconate [cytosol] + H+ [cytosol]

33. D-glucose transport via PEP:Pyr PTS
   Phosphoenolpyruvate [cytosol] + D-Glucose [extracellular space] → D-Glucose 6-phosphate [cytosol] + Pyruvate [cytosol]
   Genes: (WP_078711181.1 and WP_078711220.1) or (WP_078710763.1 and WP_078711220.1 and WP_078712187.1)

34. D-glucuronate transport via proton symport, reversible
   D-Glucuronate [extracellular space] + H+ [extracellular space] ⇌ D-Glucuronate [cytosol] + H+ [cytosol]
   Genes: WP_078711330.1

35. L-glutamine transport via ABC system, EC 3.6.3.21
   ATP [cytosol] + H2O [cytosol] + L-Glutamine [extracellular space] → ADP [cytosol] + L-Glutamine [cytosol] + H+ [cytosol] + Phosphate [cytosol]
   Genes: WP_078710698.1 and WP_078710699.1 and WP_078710700.1

36. L-glutamate transport via ABC system, EC 3.6.3.21
   ATP [cytosol] + H2O [cytosol] + L-Glutamate [extracellular space] → ADP [cytosol] + L-Glutamate [cytosol] + H+ [cytosol] + Phosphate [cytosol]
   Genes: WP_078710950.1 and WP_078710951.1

37. L glutamate transport via proton symport  reversible
   L-Glutamate [extracellular space] + H+ [extracellular space] ⇌ L-Glutamate [cytosol] + H+ [cytosol]
   Genes: WP_078712278.1

38. Na+/glutamate symport
   L-Glutamate [extracellular space] + Sodium [extracellular space] → L-Glutamate [cytosol] + Sodium [cytosol]
   Genes: WP_078710957.1

39. Glycine betaine transport via ABC system
   ATP [cytosol] + H2O [cytosol] + Glycine betaine [extracellular space] → ADP [cytosol] + Glycine betaine [cytosol] + H+ [cytosol] + Phosphate [cytosol]
   Genes: WP_078712052.1 and WP_078712053.1 and WP_078712054.1 and WP_078712055.1

40. Glycine betaine transport via proton symport, reversible
   Glycine betaine [extracellular space] + H+ [extracellular space] ⇌ Glycine betaine [cytosol] + H+ [cytosol]

41. Hexadecanoate transport via proton symport
   H+ [periplasm] + Hexadecanoate (n-C16:0) [periplasm] → H+ [cytosol] + Hexadecanoate (n-C16:0) [cytosol]

42. L histidine reversible transport via proton symport
   H+ [extracellular space] + L-Histidine [extracellular space] ⇌ H+ [cytosol] + L-Histidine [cytosol]

43. Hydroquinone transport inout via proton symport
   H+ [extracellular space] + Hydroquinone [extracellular space] ⇌ H+ [cytosol] + Hydroquinone [cytosol]

44. Indoleacetaldehyde transport  extracellular
   Indole 3 acetaldehyde [cytosol] ⇌ Indole 3 acetaldehyde [extracellular space]

45. L-isoleucine transport via ABC system
   ATP [cytosol] + H2O [cytosol] + L-Isoleucine [extracellular space] → ADP [cytosol] + H+ [cytosol] + L-Isoleucine [cytosol] + Phosphate [cytosol]
   Genes: WP_078711247.1 and WP_078711248.1 and WP_078711249.1 and WP_078711250.1 and WP_078711251.1

46. L isoleucine reversible transport via proton symport
   H+ [extracellular space] + L-Isoleucine [extracellular space] ⇌ H+ [cytosol] + L-Isoleucine [cytosol]
   Genes: WP_078710705.1 or (WP_078710925.1 and WP_078710926.1)

47. Inositol transport in via proton symport
   H+ [extracellular space] + Myo-Inositol [extracellular space] ⇌ H+ [cytosol] + Myo-Inositol [cytosol]

48. Potassium ABC transporter, EC 3.6.3.12
   ATP [cytosol] + H2O [cytosol] + Potassium [extracellular space] → ADP [cytosol] + H+ [cytosol] + Potassium [cytosol] + Phosphate [cytosol]
   Genes: WP_078711307.1 and WP_078711308.1 and WP_078711309.1

49. Potassium transport via uniport (facilitated diffusion)
   Potassium [extracellular space] → Potassium [cytosol]
   Genes: WP_078712746.1 and WP_078712747.1

50. L-leucine transport via ABC system
   ATP [cytosol] + H2O [cytosol] + L-Leucine [extracellular space] → ADP [cytosol] + H+ [cytosol] + L-Leucine [cytosol] + Phosphate [cytosol]
   Genes: WP_078711247.1 and WP_078711248.1 and WP_078711249.1 and WP_078711250.1 and WP_078711251.1

51. L leucine reversible transport via proton symport
   H+ [extracellular space] + L-Leucine [extracellular space] ⇌ H+ [cytosol] + L-Leucine [cytosol]
   Genes: WP_078710705.1 or (WP_078710925.1 and WP_078710926.1)

52. Maltohexaose transport via ABC system
   ATP [cytosol] + H2O [cytosol] + Maltohexaose [extracellular space] → ADP [cytosol] + H+ [cytosol] + Maltohexaose [cytosol] + Phosphate [cytosol]

53. Maltose transport via PEP:Pyr PTS
   Phosphoenolpyruvate [cytosol] + Maltose [extracellular space] → Maltose 6'-phosphate [cytosol] + Pyruvate [cytosol]

54. D-mannose transport via PEP:Pyr PTS
   Phosphoenolpyruvate [cytosol] + D-Mannose [extracellular space] → D-Mannose 6-phosphate [cytosol] + Pyruvate [cytosol]
   Genes: WP_078711741.1 or (WP_078710763.1 and WP_078711741.1 and WP_078712187.1)

55. L-methionine transport via ABC system
   ATP [cytosol] + H2O [cytosol] + L-Methionine [extracellular space] → ADP [cytosol] + H+ [cytosol] + L-Methionine [cytosol] + Phosphate [cytosol]
   Genes: WP_078711920.1 and WP_078711921.1 and WP_078711922.1

56. L methionine S oxide transport via ABC system
   ATP [cytosol] + H2O [cytosol] + L Methionine S oxide [extracellular space] → ADP [cytosol] + H+ [cytosol] + Phosphate [cytosol] + L Methionine S oxide [cytosol]
   Genes: WP_078711920.1 and WP_078711921.1 and WP_078711922.1

57. L methionine R oxide transport via ABC system
   ATP [cytosol] + H2O [cytosol] + L methionine R oxide [extracellular space] → ADP [cytosol] + H+ [cytosol] + Phosphate [cytosol] + L methionine R oxide [cytosol]
   Genes: WP_078711920.1 and WP_078711921.1 and WP_078711922.1

58. Magnesium transport in/out via permease (no H+)
   Magnesium [extracellular space] → Magnesium [cytosol]
   Genes: WP_078711345.1 or WP_078712078.1

59. O-antigen unit (O5) translocase
   H+ [periplasm] + Undecaprenyl diphosphate galactose-rhamnose-mannose-abequose-acetyl [cytosol] → H+ [cytosol] + Undecaprenyl diphosphate galactose-rhamnose-mannose-abequose-acetyl [periplasm]

60. O-antigen unit (O5) translocase
   Undecaprenyl diphosphate galactose-rhamnose-mannose-abequose-acetyl [periplasm] → Undecaprenyl diphosphate galactose-rhamnose-mannose-abequose-acetyl [extracellular space]

61. Octadecanoate transport via proton symport
   H+ [periplasm] + Octadecanoate (n-C18:0) [periplasm] → H+ [cytosol] + Octadecanoate (n-C18:0) [cytosol]

62. Octadecenoate transport via proton symport
   H+ [periplasm] + Octadecenoate (n-C18:1) [periplasm] → H+ [cytosol] + Octadecenoate (n-C18:1) [cytosol]

63. Ornithine transport in via proton symport
   H+ [extracellular space] + L Ornithine [extracellular space] → H+ [cytosol] + L Ornithine [cytosol]

64. Pdima translocase
   Phthiocerol dimycocerosate A (Mtb) [cytosol] → Phthiocerol dimycocerosate A (Mtb) [extracellular space]

65. Phosphate transport via ABC system, EC 3.6.3.27
   ATP [cytosol] + H2O [cytosol] + Phosphate [extracellular space] → ADP [cytosol] + H+ [cytosol] + 2 Phosphate [cytosol]
   Genes: WP_078712165.1

66. Phosphate transport in/out via three Na+ symporter
   3 Sodium [extracellular space] + Phosphate [extracellular space] → 3 Sodium [cytosol] + Phosphate [cytosol]
   Genes: WP_078710749.1

67. L-proline transport via ABC system
   ATP [cytosol] + H2O [cytosol] + L-Proline [extracellular space] → ADP [cytosol] + H+ [cytosol] + Phosphate [cytosol] + L-Proline [cytosol]
   Genes: WP_078712052.1 and WP_078712053.1 and WP_078712054.1 and WP_078712055.1

68. Raffinose transport in via proton symport
   H+ [extracellular space] + Raffinose [extracellular space] → H+ [cytosol] + Raffinose [cytosol]

69. Riboflavin transport in via proton symport
   H+ [extracellular space] + Riboflavin [extracellular space] → H+ [cytosol] + Riboflavin [cytosol]
   Genes: WP_078712331.1

70. Salicin transport via PEP:Pyr PTS
   Phosphoenolpyruvate [cytosol] + Salicin [extracellular space] → Pyruvate [cytosol] + Salicin 6-phosphate [cytosol]
   Genes: WP_078710763.1 and WP_078711823.1 and WP_078712187.1

71. Sulfate transport in via proton symport
   H+ [extracellular space] + Sulfate [extracellular space] → H+ [cytosol] + Sulfate [cytosol]
   Genes: WP_078712754.1

72. Spermidine transport via ABC system, EC 3.6.3.31
   ATP [cytosol] + H2O [cytosol] + Spermidine [extracellular space] → ADP [cytosol] + H+ [cytosol] + Phosphate [cytosol] + Spermidine [cytosol]

73. Sulfur diffusion
   Sulfur [extracellular space] ⇌ Sulfur [cytosol]
   Genes: none (spontaneous)

74. Sucrose transport via PEP:Pyr PTS
   Phosphoenolpyruvate [cytosol] + Sucrose [extracellular space] → Pyruvate [cytosol] + Sucrose 6-phosphate [cytosol]
   Genes: WP_078711391.1 or (WP_078710763.1 and WP_078711391.1 and WP_078712187.1)

75. Tetradecanoate transport via proton symport
   H+ [periplasm] + Tetradecanoate (n-C14:0) [periplasm] → H+ [cytosol] + Tetradecanoate (n-C14:0) [cytosol]

76. Uracil transport in via proton symport
   H+ [extracellular space] + Uracil [extracellular space] → H+ [cytosol] + Uracil [cytosol]
   Genes: WP_078711914.1

77. L-valine transport via ABC system
   ATP [cytosol] + H2O [cytosol] + L-Valine [extracellular space] → ADP [cytosol] + H+ [cytosol] + Phosphate [cytosol] + L-Valine [cytosol]
   Genes: WP_078711247.1 and WP_078711248.1 and WP_078711249.1 and WP_078711250.1 and WP_078711251.1

78. L valine reversible transport via proton symport
   H+ [extracellular space] + L-Valine [extracellular space] ⇌ H+ [cytosol] + L-Valine [cytosol]
   Genes: WP_078710705.1 or (WP_078710925.1 and WP_078710926.1)

79. Cobalt transport via ABC system
   ATP [cytosol] + H2O [cytosol] + Co2+ [extracellular space] → ADP [cytosol] + Co2+ [cytosol] + H+ [cytosol] + Phosphate [cytosol]
   Genes: (WP_078710776.1 and WP_078710777.1) or (WP_078711143.1 and WP_078711144.1 and WP_078711145.1)

80. Cobalt (Co+2) transport via diffusion (extracellular to cytoplasm)
   Co2+ [cytosol] ⇌ Co2+ [extracellular space]
   Genes: WP_078712078.1

Subsystem: Transport